CDP-diacylglycerol biosynthesis in Mycolicibacterium anyangense

Class: Phospholipid metabolism. Proteins placed by automatic annotation (unreviewed entries).

Sub-pathway: CDP-diacylglycerol from sn-glycerol 3-phosphate
Step 3 of 3: phosphatidate cytidylyltransferase (EC 2.7.7.41). Genes: cdsA (MANY_05180, A0A6N4W6Z7)
  a 1,2-diacyl-sn-glycero-3-phosphate + CTP + H(+) = a CDP-1,2-diacyl-sn-glycerol + diphosphate [RHEA:16229]
